Organism: Paraburkholderia caffeinitolerans. Proteins placed by automatic annotation (unreviewed entries).

Sub-pathway: CMP-3-deoxy-D-manno-octulosonate from 3-deoxy-D-manno-octulosonate and CTP
Step 1 of 1: 3-deoxy-manno-octulosonate cytidylyltransferase (EC 2.7.7.38). Genes: kdsB (LMG28688_02224, A0A6J5FV26)
  3-deoxy-alpha-D-manno-oct-2-ulosonate + CTP = CMP-3-deoxy-beta-D-manno-octulosonate + diphosphate [RHEA:23448]

Pathway: CMP-3-deoxy-D-manno-octulosonate biosynthesis (nucleotide-sugar biosynthesis) in Paraburkholderia caffeinitolerans.
